One subsystem of EMBL GEMs Brevundimonas aveniformis DSM 17977, a genome-scale metabolic model of Brevundimonas aveniformis DSM 17977: 3 reactions and 3 genes.
The model file names no subsystems; reactions are grouped by the subsystem or pathway that their identifiers have in BiGG, VMH, KEGG or MetaCyc, so a group may be only a fragment of its pathway.

reaction | equation | compartment | EC | gene rule | PMID
Glutamine synthetase | ATP + L-Glutamate + Ammonium => ADP + L-Glutamine + H+ + Phosphate | cytosol | 6.3.1.2 | WP_029087297.1 | -
Glutaminase | L-Glutamine + H2O => L-Glutamate + Ammonium | cytosol | 6.3.5.5 | WP_051257016.1 | -
Glutamate dehydrogenase  NAD | L-Glutamate + H2O + Nicotinamide adenine dinucleotide => 2-Oxoglutarate + H+ + Nicotinamide adenine dinucleotide - reduced + Ammonium | cytosol | 1.4.1.4 | WP_029085967.1 | -

Subsystem: Glutamate metabolism